AGORA2 Enterococcus sp 7L76: Vitamin B2 metabolism
Organism: Enterococcus sp 7L76
6 reactions and 5 genes.

- 4 Fe2+ + 4 H+ + O2 => 4 Fe3+ + 2 H2O in the cytosol. Ferroxidase (EC 1.16.3.1), encoded by 657310.3.peg.2216.
- ATP + GTP => AMP + Guanosine 3-diphosphate 5-triphosphate + H+ in the cytosol. GTP diphosphokinase (EC 2.7.6.5), encoded by 657310.3.peg.325.
- H2O + NMN => phosphate + N-Ribosylnicotinamide in the cytosol. 5-Nucleotidase (dTMP) (EC 3.1.3.35, 3.1.3.5, 3.1.3.89), encoded by 657310.3.peg.2675.
- 5-Amino-6-(5-phosphoribitylamino)uracil + H2O => 4-(1-D-Ribitylamino)-5-aminouracil + phosphate in the cytosol. pyrimidine phosphatase (EC 3.1.3.-), encoded by 657310.3.2297.peg.
- ATP + Riboflavin => ADP + FMN + H+ in the cytosol. Riboflavin Kinase (EC 2.7.1.26), encoded by 657310.3.2561_17_19.peg.
- ATP + FMN + H+ => FAD + Diphosphate in the cytosol. FMN Adenylyltransferase (EC 2.7.7.2), encoded by 657310.3.2561_17_19.peg.

Genes: 657310.3.peg.2216, 657310.3.2561_17_19.peg, 657310.3.peg.325, 657310.3.peg.2675, 657310.3.2297.peg